Glycolysis / Gluconeogenesis in Neisseria canis ATCC 14687
Subsystem of EMBL GEMs Neisseria canis ATCC 14687, a genome-scale metabolic model of Neisseria canis ATCC 14687. It holds 19 reactions and 24 genes.
The model file names no subsystems; reactions are grouped by the subsystem or pathway that their identifiers have in BiGG, VMH, KEGG or MetaCyc, so a group may be only a fragment of its pathway.

1. Alcohol dehydrogenase (ethanol, NADP), EC 1.1.1.1, 1.1.1.184, 1.1.1.2
   Ethanol + NADP+ <-> Acetaldehyde + H+ + NADPH  (cytosol)
   Genes: WP_085415468.1

2. Enolase, EC 4.2.1.11
   D-Glycerate 2-phosphate <-> H2O + Phosphoenolpyruvate  (cytosol)
   Genes: WP_085416627.1

3. Pyruvate kinase, EC 2.7.1.40
   ADP + H+ + Phosphoenolpyruvate -> ATP + Pyruvate  (cytosol)
   Genes: WP_085415361.1 or WP_085417234.1

4. L-lactate dehydrogenase, EC 1.1.1.27
   L-Lactate + NAD+ <-> H+ + NADH + Pyruvate  (cytosol)
   Genes: WP_085415511.1

5. Pyruvate dehydrogenase, EC 2.3.1.12
   CoA + NAD+ + Pyruvate -> Acetyl-CoA + CO2 + NADH  (cytosol)
   Genes: (WP_085416176.1 and WP_085416177.1 and WP_085416178.1) or (WP_085416176.1 and WP_085416177.1 and WP_085417339.1)

6. Phosphoenolpyruvate synthase, EC 2.7.9.2
   ATP + H2O + Pyruvate -> AMP + 2 H+ + Phosphoenolpyruvate + Phosphate  (cytosol)
   Genes: WP_085416329.1

7. Fructose-bisphosphate aldolase, EC 4.1.2.13
   D-Fructose 1,6-bisphosphate <-> Dihydroxyacetone phosphate + Glyceraldehyde 3-phosphate  (cytosol)
   Genes: WP_085415481.1

8. Triose-phosphate isomerase, EC 5.3.1.1
   Dihydroxyacetone phosphate <-> Glyceraldehyde 3-phosphate  (cytosol)
   Genes: WP_085415683.1

9. Glyceraldehyde-3-phosphate dehydrogenase, EC 1.2.1.59
   Glyceraldehyde 3-phosphate + NAD+ + Phosphate <-> 3-Phospho-D-glyceroyl phosphate + H+ + NADH  (cytosol)
   Genes: WP_085416083.1 or WP_085417092.1

10. Glyceraldehyde-3-phosphate dehydrogenase (NAD(P)+) (phosphorylating), EC 1.2.1.59
   3-Phospho-D-glyceroyl phosphate + H+ + NADPH -> Glyceraldehyde 3-phosphate + NADP+ + Phosphate  (cytosol)
   Genes: WP_085417092.1

11. Phosphoglycerate kinase, EC 2.7.2.3
   3-Phospho-D-glycerate + ATP <-> 3-Phospho-D-glyceroyl phosphate + ADP  (cytosol)
   Genes: WP_085416844.1

12. Fructose-bisphosphatase, EC 3.1.3.11
   D-Fructose 1,6-bisphosphate + H2O -> D-Fructose 6-phosphate + Phosphate  (cytosol)
   Genes: WP_085415469.1 or WP_085417070.1

13. Glucose 6 phosphate isomerase, EC 5.3.1.9
   Beta D glucose 6 phosphate <-> D-Fructose 6-phosphate  (cytosol)
   Genes: WP_085416866.1

14. Glucose-6-phosphate isomerase, EC 5.3.1.9
   D-Glucose 6-phosphate <-> D-Fructose 6-phosphate  (cytosol)
   Genes: WP_085416866.1

15. Hexokinase (D-glucose:ATP), EC 2.7.1.2
   ATP + D-Glucose -> ADP + D-Glucose 6-phosphate + H+  (cytosol)
   Genes: WP_085415385.1

16. Phosphoglycerate mutase, EC 5.4.2.12
   D-Glycerate 2-phosphate <-> 3-Phospho-D-glycerate  (cytosol)
   Genes: WP_085415457.1 or WP_085416080.1 or WP_085417236.1

17. Glycogen phosphorylase
   Glycogen + Phosphate -> D-Glucose 1-phosphate  (cytosol)

18. Glucose-1-phosphate adenylyltransferase, EC 2.7.7.27
   ATP + D-Glucose 1-phosphate + H+ -> ADPglucose + Diphosphate  (cytosol)
   Genes: WP_085416416.1

19. Glycogen synthase (ADPGlc), EC 2.4.1.21
   ADPglucose -> ADP + Glycogen + H+  (cytosol)
   Genes: WP_085416592.1